Organism: Streptosporangium minutum. Proteins placed by automatic annotation (unreviewed entries).

Sub-pathway: FAD from FMN
Step 1 of 1: FAD synthase (EC 2.7.7.2); riboflavin kinase (EC 2.7.1.26). Genes: CA984_29765 (A0A243RCW1)
  FMN + ATP + H(+) = FAD + diphosphate [RHEA:17237]
  riboflavin + ATP = FMN + ADP + H(+) [RHEA:14357]

Pathway: FAD biosynthesis (cofactor biosynthesis) in Streptosporangium minutum.
